Organism: Methyloceanibacter stevinii. Proteins placed by automatic annotation (unreviewed entries).

Sub-pathway: L-seryl-tRNA(Sec) from L-serine and tRNA(Sec)
Step 1 of 1: serine--tRNA ligase (EC 6.1.1.11). Genes: serS (AUC70_10630, A0A1E3VKH7)
  tRNA(Sec) + L-serine + ATP = L-seryl-tRNA(Sec) + AMP + diphosphate + H(+) [RHEA:42580]
  tRNA(Ser) + L-serine + ATP = L-seryl-tRNA(Ser) + AMP + diphosphate + H(+) [RHEA:12292]

Pathway: selenocysteinyl-tRNA(Sec) biosynthesis (aminoacyl-trna biosynthesis) in Methyloceanibacter stevinii.
